# Tspan31
Organism: Mus musculus (translated from human by orthology)
Identifier: Q9CQ88
Protein name: Tetraspanin-31

Regulation collected from pathway and interaction resources:
1. Transcription factors without a cited paper, each regulates transcription of Tspan31: Atf1 [ARACNe-GTEx, HOCOMOCO, JASPAR, RegNetwork, TRED, DoRothEA confidence B]